MapMan bin: Phytohormone action > abscisic acid > biosynthesis > zeaxanthin epoxidase (ABA1)
Species: Eragrostis curvula
Database: MapMan bin assignment (PLAZA 5.0)
Identifier: 11.1.1.1
Parent bin: Phytohormone action > abscisic acid > biosynthesis

Genes assigned to this bin (1):
- EJB05_37777
